Pathway: Methane metabolism - Pseudarthrobacter chlorophenolicus
KEGG pathway ach00680
Organism: Pseudarthrobacter chlorophenolicus (Prokaryotes > Bacteria > Actinomycetota > Pseudarthrobacter)
Derived from the reference map by orthology, which does not show that the pathway is active here.
Class: Metabolism > Energy metabolism

Methane is metabolized principally by methanotrophs and methanogens in the global carbon cycle. Methanotrophs consume methane as the only source of carbon, while methanogens produce methane as a metabolic byproduct. Methylotrophs, which are microorganisms that can obtain energy for growth by oxidizing one-carbon compounds, such as methanol and methane, are situated between methanotrophs and methanogens. Methanogens can obtain energy for growth by converting a limited number of substrates to methane under anaerobic conditions. Three types of methanogenic pathways are known: CO2 to methane, methanol to methane, and acetate to methane. Methanogens use 2-mercaptoethanesulfonate (CoM; coenzyme M) as the terminal methyl carrier in methanogenesis and have four enzymes for CoM biosynthesis. Coenzyme B-Coenzyme M heterodisulfide reductase (Hdr), requiring for the final reaction steps of methanogenic pathway, is divided into two types: cytoplasmic HdrABC in most methanogens and membrane-bound HdrED in Methanosarcina species. In methanotrophs and methyltrophs methane is oxidized to form formaldehyde, which is at the diverging point for further oxidation to CO2 for energy source and assimilation for biosynthesis. There are three pathways that convert formaldehyde to C2 or C3 compounds: serine pathway, ribulose monophosphate pathway, and xylulose monophosphate pathway. The first two pathways are found in prokaryotes and the third is found in yeast. As a special case of methylotrophs, various amines can be used as carbon sources in trimethylamine metabolism.

Serine biosynthesis, glycerate-3P => serine (module M00020, complete in this genome):
Step 1: 3-Phospho-D-glycerate => 3-Phosphonooxypyruvate. 3-Phospho-D-glycerate + NAD+ <=> 3-Phosphonooxypyruvate + NADH + H+ (R01513, EC 1.1.1.95). Catalysed by D-3-phosphoglycerate dehydrogenase / 2-oxoglutarate reductase: Achl_0132, Achl_2276.
Step 2: 3-Phosphonooxypyruvate => O-Phospho-L-serine. O-Phospho-L-serine + 2-Oxoglutarate <=> 3-Phosphonooxypyruvate + L-Glutamate (R04173, EC 2.6.1.52). Catalysed by phosphoserine aminotransferase: Achl_0910.
Step 3: O-Phospho-L-serine => L-Serine. O-Phospho-L-serine + H2O <=> L-Serine + Orthophosphate (R00582, EC 3.1.3.3). Catalysed by phosphoserine phosphatase: Achl_1874.

Formaldehyde assimilation, ribulose monophosphate pathway (module M00345, partly present):
Step 1: D-Ribulose 5-phosphate + Formaldehyde => D-arabino-Hex-3-ulose 6-phosphate. Reaction R05338. No gene is listed for this step.
Step 2: D-arabino-Hex-3-ulose 6-phosphate => D-Fructose 6-phosphate. Reaction R05339. No gene is listed for this step.
Step 3: D-Fructose 6-phosphate => D-Fructose 1,6-bisphosphate. ATP + D-Fructose 6-phosphate <=> ADP + D-Fructose 1,6-bisphosphate (R00756, EC 2.7.1.11). Catalysed by ATP-dependent phosphofructokinase / diphosphate-dependent phosphofructokinase: Achl_2715, Achl_4618.
Step 4: D-Fructose 1,6-bisphosphate <=> D-Glyceraldehyde 3-phosphate. D-Fructose 1,6-bisphosphate <=> Glycerone phosphate + D-Glyceraldehyde 3-phosphate (R01068, EC 4.1.2.13). Catalysed by fructose-bisphosphate aldolase, class II: Achl_0658.

Further reactions:
* Glycine => L-Serine. 5,10-Methylenetetrahydrofolate + Glycine + H2O <=> Tetrahydrofolate + L-Serine (R00945, EC 2.1.2.1). Catalysed by glycine hydroxymethyltransferase: Achl_0535, Achl_1189, Achl_3596.
* 2-Phospho-D-glycerate <=> Phosphoenolpyruvate. 2-Phospho-D-glycerate <=> Phosphoenolpyruvate + H2O (R00658, EC 4.2.1.11). Catalysed by enolase 1/2/3: Achl_1220.
* Phosphoenolpyruvate => Oxaloacetate. Orthophosphate + Oxaloacetate <=> H2O + Phosphoenolpyruvate + CO2 (R00345, EC 4.1.1.31). Catalysed by phosphoenolpyruvate carboxylase: Achl_0742.
* Acetate <=> Acetyl phosphate. ATP + Acetate <=> ADP + Acetyl phosphate (R00315, EC 2.7.2.1). Catalysed by acetate kinase: Achl_3044.
* Acetyl phosphate <=> Acetyl-CoA. Acetyl-CoA + Orthophosphate <=> CoA + Acetyl phosphate (R00230, EC 2.3.1.8). Catalysed by phosphate acetyltransferase: Achl_3046.
* Acetate <=> Acetyl-CoA. ATP + Acetate + CoA <=> AMP + Diphosphate + Acetyl-CoA (R00235, EC 6.2.1.1). Catalysed by acetyl-CoA synthetase: Achl_3168.
* (2R)-O-Phospho-3-sulfolactate => (2R)-3-Sulfolactate. (2R)-O-Phospho-3-sulfolactate + H2O <=> (2R)-3-Sulfolactate + Orthophosphate (R05789, EC 3.1.3.71). Catalysed by 2-phosphosulfolactate phosphatase: Achl_3486.
* D-Fructose 1,6-bisphosphate => D-Fructose 6-phosphate. D-Fructose 1,6-bisphosphate + H2O <=> D-Fructose 6-phosphate + Orthophosphate (R00762, EC 3.1.3.11). Catalysed by fructose-1,6-bisphosphatase II: Achl_1255.
* L-Serine => 5,10-Methylenetetrahydromethanopterin. L-Serine + 5,6,7,8-Tetrahydromethanopterin <=> 5,10-Methylenetetrahydromethanopterin + Glycine + H2O (R09099, EC 2.1.2.1). Catalysed by glycine hydroxymethyltransferase: Achl_0535, Achl_1189, Achl_3596.
* 2-Phospho-D-glycerate <=> 3-Phospho-D-glycerate (R01518, EC 5.4.2.11). Catalysed by 2,3-bisphosphoglycerate-dependent phosphoglycerate mutase: Achl_0847.
* Pyruvate => Phosphoenolpyruvate. ATP + Pyruvate + H2O <=> AMP + Phosphoenolpyruvate + Orthophosphate (R00199, EC 2.7.9.2). Catalysed by pyruvate, water dikinase: Achl_0121, Achl_2080.
* Coenzyme F420 => Reduced coenzyme F420. Coenzyme F420 + Hydrogen <=> Reduced coenzyme F420 (R03025, EC 1.12.98.1). Catalysed by coenzyme F420 hydrogenase subunit beta: Achl_2944.
* Formaldehyde => Formate. Formaldehyde + NAD+ + H2O <=> Formate + NADH + H+ (R00604, EC 1.2.1.46). Catalysed by glutathione-independent formaldehyde dehydrogenase: Achl_1013, Achl_3691.
* Methylamine => N-Methyl-L-glutamate. Methylamine + L-Glutamate <=> Ammonia + N-Methyl-L-glutamate (R01586, EC 2.1.1.21). Catalysed by methylamine---glutamate N-methyltransferase subunit A: Achl_3524; methylamine---glutamate N-methyltransferase subunit B: Achl_3523; methylamine---glutamate N-methyltransferase subunit C: Achl_3522.

Compounds on the reference map, across all species:
CO2; Pyruvate; Acetyl-CoA; Acetate; Oxaloacetate; Glycine; Glyoxylate; Formate; L-Serine; Formaldehyde; Phosphoenolpyruvate; L-Tyrosine; D-Fructose 6-phosphate; Tetrahydrofolate; Glycerone phosphate; D-Glyceraldehyde 3-phosphate; Methanol; 5,10-Methylenetetrahydrofolate; (S)-Malate; Hydroxypyruvate; Glycerone; 3-Phospho-D-glycerate; D-Ribulose 5-phosphate; Methylamine; Acetyl phosphate; D-Xylulose 5-phosphate; CO; D-Glycerate; 2-Oxoadipate; D-Fructose 1,6-bisphosphate; Tyramine; Dimethylamine; Trimethylamine; Sulfoacetaldehyde; 2-Phospho-D-glycerate; Methanofuran; Coenzyme F420; Formylmethanofuran; O-Phospho-L-serine; S-Formylglutathione; N-Methyl-L-glutamate; Reduced coenzyme F420; Trimethylamine N-oxide; 5,6,7,8-Tetrahydromethanopterin; 5-Formyl-5,6,7,8-tetrahydromethanopterin; Methane; 3-Phosphonooxypyruvate; Coenzyme M; 2-(Methylthio)ethanesulfonate; 5,10-Methenyltetrahydromethanopterin; L-Malyl-CoA; 5,10-Methylenetetrahydromethanopterin; 5-Methyl-5,6,7,8-tetrahydromethanopterin; Coenzyme B; 5-Amino-6-(1-D-ribitylamino)uracil; Coenzyme M 7-mercaptoheptanoylthreonine-phosphate heterodisulfide; 3-Sulfopyruvate; D-arabino-Hex-3-ulose 6-phosphate; (2R)-O-Phospho-3-sulfolactate; (2R)-3-Sulfolactate; S-(Hydroxymethyl)glutathione; (R)-(Homo)2-citrate; 2-Oxopimelate; 2-Oxosuberate; 7-Oxoheptanoic acid; 7-Mercaptoheptanoic acid; 7-Mercaptoheptanoylthreonine; (-)-threo-Iso(homo)2-citrate; (R)-(Homo)3-citrate; (-)-threo-Iso(homo)3-citrate; 5-Methyl-H4SPT; Tetrahydrosarcinapterin; Coenzyme F420-3; Coenzyme F420-1; Coenzyme F420-0; 7,8-Didemethyl-8-hydroxy-5-deazariboflavin; (2S)-Lactyl-2-diphospho-5'-guanosine; (2S)-2-Phospholactate; cis-(Homo)2-aconitate; cis-(Homo)3-aconitate; gamma-Glutamyltyramine; (5-Formylfuran-3-yl)methyl phosphate; [5-(Aminomethyl)furan-3-yl]methyl phosphate; [5-(Aminomethyl)furan-3-yl]methyl diphosphate; (4-{4-[2-(gamma-L-Glutamylamino)ethyl]phenoxymethyl}furan-2-yl)methanamine; 5-Amino-5-(4-hydroxybenzyl)-6-(D-ribitylimino)-5,6-dihydrouracil; Dehydro coenzyme F420-0; Enolpyruvoyl-2-diphospho-5'-guanosine

Modules complete in this genome:
* Serine biosynthesis, glycerate-3P => serine (M00020)

Related pathways:
* Glycolysis / Gluconeogenesis; Pentose phosphate pathway; Glycine, serine and threonine metabolism; Lysine biosynthesis; Glyoxylate and dicarboxylate metabolism; Other carbon fixation pathways; Riboflavin metabolism; Folate biosynthesis; Nitrogen metabolism; Sulfur metabolism
